CDP-diacylglycerol biosynthesis in Aspergillus alliaceus

Class: Phospholipid metabolism. Proteins placed by automatic annotation (unreviewed entries).

Sub-pathway: CDP-diacylglycerol from sn-glycerol 3-phosphate
Step 3 of 3: phosphatidate cytidylyltransferase (EC 2.7.7.41). Genes: ETB97_000906 (A0A5N7BU96)
  a 1,2-diacyl-sn-glycero-3-phosphate + CTP + H(+) = a CDP-1,2-diacyl-sn-glycerol + diphosphate [RHEA:16229]

Not placed at a step:
Other members. Genes: TAM41 (ETB97_007630, A0A8H6E1W5)
